One subsystem of 1796606.3 (emmamglass/ProbioticsAndWomensHealth), a genome-scale metabolic model of Cupriavidus nantongensis: 54 reactions and 74 genes.
The model file names no subsystems; reactions are grouped by the subsystem or pathway that their identifiers have in BiGG, VMH, KEGG or MetaCyc, so a group may be only a fragment of its pathway.
The model names genes by KEGG entries, such as ome:OLMES_4929. These are probably homologs, not this organism's own genes.

1. Cytidine-5'-Monophosphate Phosphohydrolase, EC 3.1.3.5, 3.1.3.91
   H2O + CMP => Cytidine + Phosphate  (cytosol)
   Genes: ome:OLMES_4929 or cti:RALTA_B1000 or spkc:KC8_05760 or sva:SVA_2528 or plat:C6W10_06545 or hvn:EI420_13945 or avi:Avi_3711 or cuh:BJN34_12120

2. Cytidine Deaminase, EC 3.5.4.5
   H2O + H+ + Cytidine <=> NH3 + Uridine  (cytosol)
   Genes: dau:Daud_2046

3. Uridine:Phosphate Alpha-D-Ribosyltransferase, EC 2.4.2.2, 2.4.2.3
   Phosphate + Uridine <=> Uracil + Ribose 1-phosphate  (cytosol)
   Genes: cuh:BJN34_16360

4. UMP diphosphorylase, EC 2.4.2.9
   Uracil + PRPP => UMP + PPi + H+  (cytosol)
   Genes: cuh:BJN34_15595 or cti:RALTA_A0862 or cti:RALTA_B1432

5. Rxnqt-4150, EC 3.1.3.5
   H2O + UMP => Uridine + Phosphate  (cytosol)
   Genes: ome:OLMES_4929 or cti:RALTA_B1000 or spkc:KC8_05760 or sva:SVA_2528 or plat:C6W10_06545 or hvn:EI420_13945 or avi:Avi_3711 or cuh:BJN34_12120

6. Ump Kinase, EC 2.7.4.14, 2.7.4.22, 2.7.4.4
   ATP + H+ + UMP <=> ADP + UDP  (cytosol)
   Genes: cti:RALTA_A1689 or cti:RALTA_A0778

7. Uracil,Fmnh2:Oxygen Oxidoreductase (Uracil Hydroxylating, Ring-Opening), EC 1.14.99.46
   O2 + Uracil + FMNH2 => (2Z)-3-(carbamoylamino)prop-2-eneperoxoic acid + FMN  (cytosol)
   Genes: put:PT7_2685

8. (Z)-3-ureidoacrylate-peracid amidohydrolase, EC 3.5.1.-, 3.5.1.110
   H2O + (2Z)-3-(carbamoylamino)prop-2-eneperoxoic acid <=> (2Z)-3-aminoprop-2-eneperoxoic acid + H+ + Carbamate  (cytosol)
   Genes: pri:PRIO_2645

9. deoxyuridine:orthophosphate 2-deoxy-D-ribosyltransferase, EC 2.4.2.1, 2.4.2.23, 2.4.2.3
   Phosphate + Deoxyuridine <=> Uracil + deoxyribose-1-phosphate  (cytosol)
   Genes: aes:C2U30_09500

10. Thymidine:Phosphate Deoxy-Alpha-D-Ribosyltransferase, EC 2.4.2.2, 2.4.2.4
   Phosphate + Thymidine <=> deoxyribose-1-phosphate + Thymine  (cytosol)
   Genes: aes:C2U30_09500 or cuh:BJN34_16360

11. 5-Methylcytosine aminohydrolase, EC 3.5.4.1
   5-Methylcytosine + H2O + H+ <=> Thymine + NH3  (cytosol)
   Genes: cti:RALTA_B1430

12. Cytidine:orthophosphate alpha-D-ribosyltransferase, EC 2.4.2.2
   Cytosine + Ribose 1-phosphate => Phosphate + Cytidine  (cytosol)
   Genes: cuh:BJN34_16360

13. Cytidine-5'-Monophosphate Phosphoribohydrolase, EC 3.2.2.10
   H2O + CMP <=> Cytosine + alpha-D-Ribose 5-phosphate  (cytosol)
   Genes: mec:Q7C_2179 or coz:A3Q34_15925

14. Cytosine aminohydrolase, EC 3.5.4.1
   H2O + H+ + Cytosine => NH3 + Uracil  (cytosol)
   Genes: cti:RALTA_B1430

15. CARBPSYN-RXN, EC 6.3.5.5
   L-Glutamine + H2O + 2 ATP + H2CO3 => Carbamoylphosphate + 2 ADP + Phosphate + L-Glutamate + 2 H+  (cytosol)
   Genes: cti:RALTA_A1983 or cti:RALTA_A1985 or haxi:HAALTHF_04080n or ccup:BKK81_24480

16. ASPCARBTRANS-RXN, EC 2.1.3.2
   L-Aspartate + Carbamoylphosphate => N-Carbamoyl-L-aspartate + Phosphate + H+  (cytosol)
   Genes: cti:RALTA_A2394 or pand:DRB87_15665

17. Dihydroorotase, EC 3.5.2.3
   H+ + N-Carbamoyl-L-aspartate <=> S-Dihydroorotate + H2O  (cytosol)
   Genes: cti:RALTA_A0435 or cti:RALTA_A2393 or rpj:N234_23190

18. (S)-dihydroorotate:quinone oxidoreductase, EC 1.3.5.2
   Chinone + S-Dihydroorotate <=> Orotate + Quinol  (cytosol)
   Genes: cuh:BJN34_07145

19. OPRT, EC 2.4.2.10
   Orotidylic acid + PPi + H+ <=> PRPP + Orotate  (cytosol)
   Genes: cti:RALTA_A0168

20. (S)-Dihydroorotate:Nad+ Oxidoreductase, EC 1.3.1.14, 1.3.3.2
   NAD + S-Dihydroorotate <=> NADH + H+ + Orotate  (cytosol)
   Genes: dpm:FNV33_07795 or rpj:N234_23200

21. Ureidoacrylate Amidohydrolase, EC 3.5.1.110
   (2Z)-3-(carbamoylamino)prop-2-enoate + H2O => (2Z)-3-aminoprop-2-enoate + H+ + Carbamate  (cytosol)
   Genes: pri:PRIO_2645

22. R09983, EC 3.5.1.-
   H2O + H+ + (2Z)-3-aminoprop-2-enoate <=> NH3 + 3-Oxopropanoate  (cytosol)
   Genes: bos:BSY19_4401

23. 3-Hydroxypropionate:Nadp+ Oxidoreductase, EC 1.1.1.-, 1.1.1.298
   Hydracrylic acid + NADP <=> NADPH + H+ + 3-Oxopropanoate  (cytosol)
   Genes: aql:BXU06_16090 or cox:E0W60_29390 or reh:H16_A1142 or lib:E4T55_08220 or mtim:DIR46_04995 or gba:J421_2815

24. ODCase, EC 4.1.1.23
   H+ + Orotidylic acid => CO2 + UMP  (cytosol)
   Genes: cti:RALTA_A2631

25. ATP:UDP phosphotransferase, EC 2.7.4.6
   ATP + UDP <=> ADP + UTP  (cytosol)
   Genes: cti:RALTA_A1913

26. CTP synthase, EC 6.3.4.2
   H2O + ATP + L-Glutamine + UTP => ADP + Phosphate + L-Glutamate + CTP + 2 H+  (cytosol)
   Genes: cti:RALTA_A1165

27. CTP aminohydrolase, EC 3.5.4.13
   H2O + CTP + H+ <=> NH3 + UTP  (cytosol)
   Genes: cti:RALTA_A2413

28. Utp:Ammonia Ligase (Adp-Forming), EC 6.3.4.2
   ATP + NH3 + UTP => ADP + Phosphate + CTP + 2 H+  (cytosol)
   Genes: cti:RALTA_A1165

29. ATP:CDP phosphotransferase, EC 2.7.4.6
   ATP + CDP <=> ADP + CTP  (cytosol)
   Genes: cti:RALTA_A1913

30. Atp:2'-Deoxy-5-Hydroxymethylcytidine-5'-Diphosphate Phosphotransferase, EC 2.7.4.6
   2'-Deoxy-5-hydroxymethylcytidine-5'-diphosphate + ATP <=> 2'-Deoxy-5-hydroxymethylcytidine-5'-triphosphate + ADP  (cytosol)
   Genes: cti:RALTA_A1913

31. Dihydropyrimidinase, EC 3.5.2.2
   Hydrouracil + H2O <=> H+ + 3-Ureidopropanoate  (cytosol)
   Genes: cti:RALTA_A2550

32. Beta-ureidopropionase, EC 3.5.1.6
   3-Ureidopropanoate + H2O + 2 H+ => CO2 + NH3 + beta-Alanine  (cytosol)
   Genes: cti:RALTA_B1312 or rpj:N234_23195 or rbn:RBXJA2T_00395 or rse:F504_2625

33. 5,6-Dihydrothymine amidohydrolase, EC 3.5.2.2
   Dihydrothymine + H2O <=> 3-Ureidoisobutyrate + H+  (cytosol)
   Genes: cti:RALTA_A2550

34. 3-Ureidoisobutyrate amidohydrolase, EC 3.5.1.6
   3-Ureidoisobutyrate + H2O + 2 H+ => CO2 + NH3 + L-3-Amino-isobutyrate  (cytosol)
   Genes: cti:RALTA_B1312 or rpj:N234_23195 or rbn:RBXJA2T_00395 or rse:F504_2625

35. Cytidylate Kinase, EC 2.7.4.14, 2.7.4.25
   ATP + CMP + H+ <=> ADP + CDP  (cytosol)
   Genes: cti:RALTA_A0778

36. 2'-Deoxycytidine diphosphate:oxidized-thioredoxin 2'-oxidoreductase, EC 1.17.4.1
   CDP + trdrd <=> dCDP + H2O + trdox  (cytosol)
   Genes: rme:Rmet_3087 or cti:RALTA_A2686 or cti:RALTA_A1936

37. Dcdp Phosphotransferase, EC 2.7.4.6
   ATP + dCDP <=> ADP + dCTP  (cytosol)
   Genes: cti:RALTA_A1913

38. Dctp Deaminase, EC 3.5.4.13
   dCTP + H2O + H+ <=> NH3 + dUTP  (cytosol)
   Genes: cti:RALTA_A2413

39. Dutp Pyrophosphatase, EC 3.6.1.19, 3.6.1.23
   dUTP + H2O => PPi + 2 H+ + dUMP  (cytosol)
   Genes: cti:RALTA_A2524 or gct:GC56T3_0826 or cti:RALTA_A0945

40. 5'-Nucleotidase (Dump), EC 3.1.3.5
   dUMP + H2O => Deoxyuridine + Phosphate  (cytosol)
   Genes: ome:OLMES_4929 or cti:RALTA_B1000 or spkc:KC8_05760 or sva:SVA_2528 or plat:C6W10_06545 or hvn:EI420_13945 or avi:Avi_3711 or cuh:BJN34_12120

41. Deoxycytidine aminohydrolase, EC 3.5.4.14, 3.5.4.5
   H2O + H+ + Deoxycytidine <=> NH3 + Deoxyuridine  (cytosol)
   Genes: dau:Daud_2046

42. ATP:dUMP phosphotransferase, EC 2.7.4.4, 2.7.4.9
   ATP + H+ + dUMP <=> ADP + dUDP  (cytosol)
   Genes: ahg:AHOG_01405 or cti:RALTA_A1495 or fre:Franean1_0308

43. 2'-Deoxyuridine 5'-diphosphate:oxidized-thioredoxin, EC 1.17.4.1
   UDP + trdrd <=> dUDP + H2O + trdox  (cytosol)
   Genes: rme:Rmet_3087 or cti:RALTA_A2686 or cti:RALTA_A1936

44. Dudp Phosphotransferase, EC 2.7.4.6
   ATP + dUDP <=> ADP + dUTP  (cytosol)
   Genes: cti:RALTA_A1913

45. Thioredoxin Reductase (Nadph), EC 1.6.4.5, 1.8.1.9
   NADPH + H+ + trdox <=> NADP + trdrd  (cytosol)
   Genes: cti:RALTA_A1176 or bprs:CK3_07190 or actn:L083_6438 or ipo:Ilyop_2474 or vff:VITFI_CDS1211 or sali:L593_11230 or cti:RALTA_B0915 or cti:RALTA_A2094 or mhad:B586_16720 or reh:H16_A0753 or dtx:ATSB10_04810 or chy:CHY_0560

46. Dcmp Aminohydrolase, EC 3.5.4.12
   H2O + H+ + dCMP <=> NH3 + dUMP  (cytosol)
   Genes: reh:H16_B0797

47. 5,10-Methylenetetrahydrofolate:dUMP C-methyltransferase, EC 2.1.1.45
   5-10-Methylenetetrahydrofolate + dUMP => dTMP + Dihydrofolate  (cytosol)
   Genes: cti:RALTA_A2194

48. 5'-nucleotidase (dTMP), EC 3.1.3.35, 3.1.3.5
   dTMP + H2O => Thymidine + Phosphate  (cytosol)
   Genes: ome:OLMES_4929 or cti:RALTA_B1000 or spkc:KC8_05760 or sva:SVA_2528 or plat:C6W10_06545 or hvn:EI420_13945 or avi:Avi_3711 or cuh:BJN34_12120

49. Thymidylate Kinase, EC 2.7.4.12, 2.7.4.13, 2.7.4.9
   ATP + H+ + dTMP <=> dTDP + ADP  (cytosol)
   Genes: ahg:AHOG_01405 or cti:RALTA_A1495 or fre:Franean1_0308

50. Dtdp Phosphotransferase, EC 2.7.4.6
   ATP + dTDP <=> TTP + ADP  (cytosol)
   Genes: cti:RALTA_A1913

51. dCTP nucleotidohydrolase, EC 3.6.1.12, 3.6.1.65, 3.6.1.9
   dCTP + H2O => PPi + 2 H+ + dCMP  (cytosol)
   Genes: cvc:BKX93_11315

52. 5'-Nucleotidase (Dcmp), EC 3.1.3.-, 3.1.3.5
   dCMP + H2O => Deoxycytidine + Phosphate  (cytosol)
   Genes: ome:OLMES_4929 or cti:RALTA_B1000 or spkc:KC8_05760 or sva:SVA_2528 or plat:C6W10_06545 or hvn:EI420_13945 or avi:Avi_3711 or cuh:BJN34_12120

53. Cytidylate Kinase, EC 2.7.4.14, 2.7.4.25
   ATP + H+ + dCMP <=> ADP + dCDP  (cytosol)
   Genes: cti:RALTA_A0778

54. dCDP nucleotidohydrolase, EC 3.6.1.12, 3.6.1.6
   H2O + dCDP => Phosphate + 2 H+ + dCMP  (cytosol)
   Genes: cvc:BKX93_11315

Subsystem: Pyrimidine metabolism